Carbohydrate-active enzymes of one genome, by CAZy family (locus or protein name [GenBank protein]).
Glycoside Hydrolases (GH) in 21 proteins; GlycosylTransferases (GT) in 27 proteins; Carbohydrate Esterases (CE) in 3 proteins; Auxiliary Activitys (AA) in 1 proteins; Carbohydrate-Binding Modules (CBM) in 1 proteins

GH3
  LLO_0330 (NagZ) [CBJ10658.1]
  LLO_1023 [CBJ11375.1]
  LLO_2462 [CBJ12882.1]
GH5
  LLO_3308 [CBJ13768.1]
GH15
  LLO_2801 [CBJ13234.1]
GH18
  LLO_0050 [CBJ10374.1]
GH23
  LLO_0609 (SlT) [CBJ10944.1]
GH23+CBM50+CBM50+CBM50
  LLO_1161 (MltD) [CBJ11518.1]
GH28
  LLO_1162 [CBJ11519.1]
  LLO_1410 [CBJ11775.1]
  LLO_1693 (fragment) [CBJ12069.1]
GH37
  LLO_3440 (TreF) [CBJ13904.1]
GH45
  LLO_2355 [CBJ12769.1]
GH102
  LLO_1346 (MltA) [CBJ11707.1]
  LLO_3123 [CBJ13575.1]
  LLO_2201 (MltA) [CBJ12605.1]
GH103
  LLO_0136 (MltB) [CBJ10463.1]
  LLO_1275 (MltB) [CBJ11634.1]
GHnc
  LLO_1496 [CBJ11863.1]
  LLO_1354 [CBJ11715.1]
  LLO_1765 [CBJ12142.1]
GT2
  LLO_0223 [CBJ10551.1]
  LLO_0230 [CBJ10558.1]
  LLO_0412 [CBJ10743.1]
  LLO_0772 [CBJ11116.1]
  LLO_2040 [CBJ12427.1]
  LLO_3174 [CBJ13627.1]
  LLO_0384 [CBJ10715.1]
  LLO_3050 (YfdH) [CBJ13500.1]
  LLO_3161 [CBJ13614.1]
GT4
  LLO_0234 [CBJ10562.1]
  LLO_0232 [CBJ10560.1]
  LLO_3153 [CBJ13606.1]
  LLO_3154 [CBJ13607.1]
  LLO_3156 [CBJ13609.1]
  LLO_3176 [CBJ13629.1]
GT9
  LLO_0359 [CBJ10687.1]
GT19
  LLO_1461 (LpxB) [CBJ11828.1]
GT28
  LLO_2051 (MurG) [CBJ12438.1]
GT30
  LLO_0556 (KdtA) [CBJ10889.1]
GT51
  LLO_1606 (PbpC) [CBJ11979.1]
  LLO_0872 (MrcA) [CBJ11217.1]
GT83
  LLO_2573 [CBJ12995.1]
GT88
  LLO_1578 (fragment) [CBJ11947.1]
  LLO_1721 (fragment) [CBJ12098.1]
GT119
  LLO_2757 (FtsW) [CBJ13188.1]
  LLO_1464 (RodA) [CBJ11831.1]
GT121
  LLO_2039 [CBJ12426.1]
CE4
  LLO_1318 [CBJ11678.1]
CE9
  LLO_1006 [CBJ11358.1]
CE11
  LLO_2750 (LpxC) [CBJ13181.1]
AA10
  LLO_2359 [CBJ12775.1]

Name of this entry: Legionella longbeachae NSW150.